DNA replication in Rubrobacter taiwanensis

Class: Genetic information processing. Proteins placed by automatic annotation (unreviewed entries).

Member: ribonucleoside-diphosphate reductase (EC 1.17.4.1). Genes: E0L93_09275 (A0A4R1BI28)
  a 2'-deoxyribonucleoside 5'-diphosphate + [thioredoxin]-disulfide + H2O = a ribonucleoside 5'-diphosphate + [thioredoxin]-dithiol [RHEA:23252]
